Organism: Candidatus Nitrosotenuis cloacae SAT1, genome GCF_000955905.1 (Nitrososphaerota); 1 of 7 orthologous groups of one pathway present.

- DotG, Type IVB secretion/DNA transfer system protein DotG/IcmE, contains pentapeptide repeats (COG1357): SU86_RS01175 (WP_158507453.1, 585 aa)
Not found in this genome: DotC (COG6034), DotD (COG6035), DotE (COG6036), DotF (COG6037), DotH (COG6038), DotN (COG6039)

Pathway or system: Type IVB secretion/DNA transfer system.
